One subsystem of EMBL GEMs Mastigocladopsis repens PCC 10914, a genome-scale metabolic model of Mastigocladopsis repens PCC 10914: 12 reactions and 12 genes.
The model file names no subsystems; reactions are grouped by the subsystem or pathway that their identifiers have in BiGG, VMH, KEGG or MetaCyc, so a group may be only a fragment of its pathway.

reaction | equation | compartment | EC | gene rule | PMID
Glycolaldehyde dehydrogenase | Glycolaldehyde + H2O + Nicotinamide adenine dinucleotide → Glycolate + 2 H+ + Nicotinamide adenine dinucleotide - reduced | cytosol | 1.2.1.21 | WP_017316439.1 or WP_017316573.1 | -
2-amino-4-hydroxy-6-hydroxymethyldihydropteridine diphosphokinase | ATP + 2 Amino 4 hydroxy 6 hydroxymethyl 7 8 dihydropteridine → AMP + H+ + 2 Amino 4 hydroxy 6 hydroxymethyl 7 8 dihydropteridine diphosphate | cytosol | - | WP_026082790.1 | -
Dihydropteroate synthase | 4-Aminobenzoate + 2 Amino 4 hydroxy 6 hydroxymethyl 7 8 dihydropteridine diphosphate → Dihydropteroate + Diphosphate | cytosol | 2.5.1.15 | WP_026082790.1 | -
Aminomethyltransferase | 5-Formyltetrahydrofolate + H+ → H2O + 5,10-Methenyltetrahydrofolate | cytosol | 2.1.2.10 | WP_017315474.1 or WP_017319419.1 | -
Methenyltetrahydrofolate cyclohydrolase | H2O + 5,10-Methenyltetrahydrofolate ⇌ 10-Formyltetrahydrofolate + H+ | cytosol | 3.5.4.9 | WP_017317434.1 | -
Formyltetrahydrofolate deformylase | 10-Formyltetrahydrofolate + H2O → Formate + H+ + 5,6,7,8-Tetrahydrofolate | cytosol | 3.5.1.10 | WP_017318467.1 | -
Glycine Cleavage System | Glycine + Nicotinamide adenine dinucleotide + 5,6,7,8-Tetrahydrofolate → CO2 + 5,10-Methylenetetrahydrofolate + Nicotinamide adenine dinucleotide - reduced + Ammonium | cytosol | 2.1.2.10 | WP_017317058.1 and WP_017319419.1 and WP_017319420.1 and WP_084786491.1 | -
Methylenetetrahydrofolate dehydrogenase (NADP) | 5,10-Methylenetetrahydrofolate + Nicotinamide adenine dinucleotide phosphate ⇌ 5,10-Methenyltetrahydrofolate + Nicotinamide adenine dinucleotide phosphate - reduced | cytosol | 1.5.1.5 | WP_017317434.1 | -
Tetrahydrofolate aminomethyltransferase | H2O + 5,10-Methenyltetrahydrofolate → 5-Formyltetrahydrofolate + H+ | cytosol | 2.1.2.10 | - | -
5 formethyltetrahydrofolate cyclo ligase | 5-Formyltetrahydrofolate + ATP → ADP + 5,10-Methenyltetrahydrofolate + Phosphate | cytosol | 6.3.3.2 | WP_017315474.1 | -
Methylenetetrahydrofolate dehydrogenase  NAD | 5,10-Methylenetetrahydrofolate + Nicotinamide adenine dinucleotide → 5,10-Methenyltetrahydrofolate + Nicotinamide adenine dinucleotide - reduced | cytosol | 1.5.1.15 | WP_017314614.1 | -
5 10 methylenetetrahydrofolatereductase  NADPH | 2 H+ + 5,10-Methylenetetrahydrofolate + Nicotinamide adenine dinucleotide phosphate - reduced → 5-Methyltetrahydrofolate + Nicotinamide adenine dinucleotide phosphate | cytosol | 1.5.1.20 | WP_017317621.1 | -

Subsystem: Folate Metabolism